Exopolysaccharide biosynthesis - Fervidobacterium gondwanense
KEGG pathway fgw00543
Organism: Fervidobacterium gondwanense (Prokaryotes > Bacteria > Thermotogota > Fervidobacterium)
Genes are placed on KEGG's reference pathway by orthology. The organism may not use every step.
Only part of this genome's gene assignments is listed here.
Class: Metabolism > Glycan biosynthesis and metabolism

Extracellular polysaccharides or exopolysaccharides (EPS) are diverse macromolecules synthesized by microorganisms and secreted into the surrounding environment. Major parts of biofilms for bacterial communities are formed by exopolysaccharides, such as colonic acid, alginate, Psl polysaccharide, poly-N-acetyl-glucosamine and vibrio polysaccharide. Other examples of EPSs include amylovoran and stewartan in plant-pathogenic bacteria, as well as industrially used xanthan.

## Genes
  QO060_07940: serine O-acetyltransferase [K00640; EC 2.3.1.30]
  QO060_06280: hypothetical protein [K13663; EC 2.3.1.-]
